Organism: Paenibacillus etheri. Proteins placed by automatic annotation (unreviewed entries).

Member: 6-carboxytetrahydropterin synthase (EC 4.1.2.50). Genes: UQ64_13855 (A0A0W1AYZ2)
  7,8-dihydroneopterin 3'-triphosphate + H2O = 6-carboxy-5,6,7,8-tetrahydropterin + triphosphate + acetaldehyde + 2 H(+) [RHEA:27966]
Member: 7-carboxy-7-deazaguanine synthase (EC 4.3.99.3). Genes: queE (UQ64_13860, A0A0W1AYY9)
  6-carboxy-5,6,7,8-tetrahydropterin + H(+) = 7-carboxy-7-carbaguanine + NH4(+) [RHEA:27974]
Member: 7-cyano-7-deazaguanine synthase (EC 6.3.4.20). Genes: queC (UQ64_13850, A0A0W1AZ81)
  7-carboxy-7-carbaguanine + NH4(+) + 2 ATP = 7-cyano-7-carbaguanine + 2 AMP + 2 diphosphate + 2 H(+) [RHEA:27982]

Pathway: 7-cyano-7-deazaguanine biosynthesis (purine metabolism) in Paenibacillus etheri.
